Phospholipid biosynthesis in Ferrovibrio terrae K5

Genome GCF_007197755.1 (Alphaproteobacteria); 7 of 8 orthologous groups present.

- PlsC, 1-acyl-sn-glycerol-3-phosphate acyltransferase (COG0204; EC 2.3.1.51): FNB15_RS03760 (WP_144067422.1, 242 aa), FNB15_RS08060 (WP_144068207.1, 274 aa)
- CdsA, CDP-diglyceride synthetase (COG0575; EC 2.7.7.41): FNB15_RS17570 (WP_144257963.1, 235 aa)
- Cls, Phosphatidylserine/phosphatidylglycerophosphate/cardiolipin synthase (COG1502; EC 2.7.8.8): FNB15_RS06235 (WP_246068806.1, 742 aa)
- Psd, Phosphatidylserine decarboxylase (COG0688; EC 4.1.1.65): FNB15_RS05500 (WP_144067748.1, 230 aa)
- PgsA, Phosphatidylglycerophosphate synthase (COG0558; EC 2.7.8.5): FNB15_RS12995 (WP_144069112.1, 194 aa)
- PgpA, Phosphatidylglycerophosphatase A (COG1267; EC 3.1.3.27): FNB15_RS14985 (WP_144069485.1, 157 aa)
- PgpB, Membrane-associated phospholipid phosphatase (COG0671; EC 3.1.3.27): FNB15_RS07180 (WP_144068051.1, 248 aa)
Not found in this genome: PlsB (COG2937)
